Organism: Legionella donaldsonii. Proteins placed by automatic annotation (unreviewed entries).

Sub-pathway: iminoaspartate from L-aspartate (oxidase route)
Step 1 of 1: L-aspartate oxidase (EC 1.4.3.16). Genes: nadB (NCTC13292_02109, A0A378J697)
  L-aspartate + O2 = iminosuccinate + H2O2 [RHEA:25876]

Sub-pathway: nicotinate D-ribonucleotide from nicotinate
Step 1 of 1: nicotinate phosphoribosyltransferase (EC 6.3.4.21). Genes: pncB (NCTC13292_02763, A0A378JA19)
  5-phospho-alpha-D-ribose 1-diphosphate + nicotinate + ATP + H2O = nicotinate beta-D-ribonucleotide + ADP + phosphate + diphosphate [RHEA:36163]

Sub-pathway: deamido-NAD(+) from nicotinate D-ribonucleotide
Step 1 of 1: nicotinate-nucleotide adenylyltransferase (EC 2.7.7.18). Genes: nadD (NCTC13292_01558, A0A378J673)
  nicotinate beta-D-ribonucleotide + ATP + H(+) = deamido-NAD(+) + diphosphate [RHEA:22860]

Sub-pathway: NAD(+) from deamido-NAD(+) (L-Gln route)
Step 1 of 1: NAD(+) synthase (glutamine-hydrolyzing) (EC 6.3.5.1). Genes: nadE (NCTC13292_01048, A0A378J1E8)
  deamido-NAD(+) + L-glutamine + ATP + H2O = L-glutamate + AMP + diphosphate + NAD(+) + H(+) [RHEA:24384]

Not placed at a step:
Other members. Genes: nadC (NCTC13292_02104, A0A378J6R9), nadA (NCTC13292_02110, A0A378J7G1)

Pathway: NAD(+) biosynthesis (cofactor biosynthesis) in Legionella donaldsonii.
